MapMan bin: Phytohormone action > strigolactone > biosynthesis > monooxygenase (MAX1)
Species: Sorghum bicolor
Database: MapMan bin assignment (PLAZA 5.0)
Identifier: 11.9.1.4
Parent bin: Phytohormone action > strigolactone > biosynthesis

Genes assigned to this bin (4):
LOC8059146 LOC8061987 LOC8068068 LOC8073779
